Urea cycle in Halovivax asiaticus JCM 14624

Class: Nitrogen metabolism. Proteins placed by automatic annotation (unreviewed entries).

Sub-pathway: L-ornithine and urea from L-arginine
Step 1 of 1: arginase (EC 3.5.3.1). Genes: C479_01381 (M0BR86)
  L-arginine + H2O = urea + L-ornithine [RHEA:20569]
